Organism: Mus musculus

Inferred computationally, by protein orthology, from the curated human pathway; names of forms and residue numbers follow that pathway's proteins.

Steps (the source gives no order; links and order are inferred where one step's product is used by another):

1. COMT binds COMT Inhibitors
Inputs: COMT inhibitors [extracellular region] + COMT [plasma membrane]
Outputs: COMT:COMT inhibitors [plasma membrane]
Where:
  COMT inhibitors = any of OR-611, tolcapone, opicapone
  OR-611 = entacapone [Guide to Pharmacology:6647]
  tolcapone = tolcapone [Guide to Pharmacology:6646]
  opicapone = opicapone [Guide to Pharmacology:8988]
  COMT:COMT inhibitors = complex of COMT inhibitors, COMT
Evidence (PubMed): 24847974, 7703232
Leads to: step 2

2. COMT transfers Met to DA to form 3MT
Inputs: SAM + DA
Outputs: SAH + 3MT
Compartment: cytosol
Catalysed by: COMT [plasma membrane], methyltransferase activity (EC 2.1.1)
Inhibitors (-): COMT:COMT inhibitors [plasma membrane]
Where:
  SAM = S-adenosyl-L-methionine zwitterion
  DA = dopaminium(1+)
  SAH = S-adenosyl-L-homocysteine zwitterion
  3MT = 3-methoxytyramine
Evidence (PubMed): 7057187, 20976142, 10581325
Leads to: step 4

3. LRTOMT transfers Met to DA, forming 3MT
Inputs: SAM + DA
Outputs: SAH + 3MT
Compartment: cytosol
Catalysed by: LRTOMT [plasma membrane], catechol O-methyltransferase activity (EC 2.1.1.6)
Evidence (PubMed): 18794526, 18953341
Leads to: step 4

4. MAOA:FAD deaminates 3MT to HVA
Inputs: H2O + O2 + 3MT
Outputs: HVA + NH3 + H2O2
Compartment: cytosol
Catalysed by: MAOA:FAD [mitochondrial outer membrane], primary methylamine oxidase activity (EC 1.4.3.21)
Where:
  HVA = homovanillic acid
  MAOA:FAD = complex of MAOA, FAD(3-)
Evidence (PubMed): 4398930, 8515683

Participating genes (3): Comt, Maoa, Tomt

Name of the pathway: Enzymatic degradation of dopamine by COMT
Reactome R-MMU-379397; GO: dopamine catabolic process (GO:0042420)

Parent pathway: Clearance of dopamine

Evidence (PubMed): 17185601